DUMP biosynthesis in Nocardiopsis aegyptia

Class: Pyrimidine metabolism. Proteins placed by automatic annotation (unreviewed entries).

Sub-pathway: dUMP from dCTP
Step 1 of 1: dCTP deaminase (dUMP-forming) (EC 3.5.4.30). Genes: dcd (HNR10_002752, A0A7Z0EMN8)
  dCTP + 2 H2O = dUMP + NH4(+) + diphosphate [RHEA:19205]

Sub-pathway: dUMP from dCTP (dUTP route)
Step 2 of 2: dUTP diphosphatase (EC 3.6.1.23). Genes: dut (HNR10_005406, A0A7Z0EUF1)
  dUTP + H2O = dUMP + diphosphate + H(+) [RHEA:10248]
